Organism: Phytopseudomonas daroniae. Proteins placed by automatic annotation (unreviewed entries).

Sub-pathway: succinate from succinyl-CoA (ligase route)
Step 1 of 1: succinate--CoA ligase (ADP-forming) (EC 6.2.1.5); succinate--CoA ligase (GDP-forming) (EC 6.2.1.4). Genes: sucD (DNK06_22350, A0A4Q9QFU0), sucC (DNK06_22355, A0A4Q9QI75)
  succinate + ATP + CoA = succinyl-CoA + ADP + phosphate [RHEA:17661]
  GTP + succinate + CoA = succinyl-CoA + GDP + phosphate [RHEA:22120]

Sub-pathway: fumarate from succinate (eukaryal route)
Step 1 of 1: succinate dehydrogenase (EC 1.3.5.1). Genes: DNK06_22385 (A0A4Q9QG07)
  a quinone + succinate = fumarate + a quinol [RHEA:40523]

Sub-pathway: (S)-malate from fumarate
Step 1 of 1: fumarate hydratase (EC 4.2.1.2). Genes: fumC (DNK06_13525, A0A4Q9QM86), aspA (DNK06_03745, A0A4Q9QPS8)
  (S)-malate = fumarate + H2O [RHEA:12460]

Sub-pathway: oxaloacetate from (S)-malate (quinone route)
Step 1 of 1: malate dehydrogenase (quinone) (EC 1.1.5.4). Genes: mqo (DNK06_18790, A0A4Q9QHR3), mqo (DNK06_15160, A0A4Q9QL45)
  (S)-malate + a quinone = a quinol + oxaloacetate [RHEA:46012]

Sub-pathway: isocitrate from oxaloacetate
Step 1 of 2: citrate synthase (unknown stereospecificity) (EC 2.3.3.16); citrate (Si)-synthase (EC 2.3.3.1). Genes: gltA (DNK06_22400, A0A4Q9QFT4)
  oxaloacetate + acetyl-CoA + H2O = citrate + CoA + H(+) [RHEA:16845]
Step 1 of 2: citrate synthase (unknown stereospecificity) (EC 2.3.3.16); citrate (Si)-synthase (EC 2.3.3.1); 2-methylcitrate synthase (EC 2.3.3.5). Genes: DNK06_23475 (A0A4Q9QFI7)
  oxaloacetate + acetyl-CoA + H2O = citrate + CoA + H(+) [RHEA:16845]
  propanoyl-CoA + oxaloacetate + H2O = (2S,3S)-2-methylcitrate + CoA + H(+) [RHEA:23780]
Step 2 of 2: aconitate hydratase (EC 4.2.1.3). Genes: acnA (DNK06_23005, A0A4V6MX11)
  citrate = D-threo-isocitrate [RHEA:10336]
Step 2 of 2: aconitate hydratase (EC 4.2.1.3); 2-methylisocitrate dehydratase (EC 4.2.1.99). Genes: acnB (DNK06_14175, A0A4Q9QK75)
  citrate = D-threo-isocitrate [RHEA:10336]
  (2S,3R)-3-hydroxybutane-1,2,3-tricarboxylate = 2-methyl-cis-aconitate + H2O [RHEA:17941]

Not placed at a step:
Other members. Genes: sdhD (DNK06_22390, A0A4Q9QGX6), DNK06_13055 (A0A4Q9QN14), DNK06_10380 (A0A4Q9QP24)

Pathway: tricarboxylic acid cycle (carbohydrate metabolism) in Phytopseudomonas daroniae.
